Vitamin B2 metabolism in Agrobacterium tumefaciens F2
Subsystem of AGORA2 Agrobacterium tumefaciens F2, a genome-scale metabolic model of Agrobacterium tumefaciens F2, version 2.01. It holds 12 reactions and 12 genes.

- D-ribulose 5-phosphate(2-) -> 3,4-dihydroxy-2-butanone 4-phosphate + Formate + H+ in the cytosol. 3,4-Dihydroxy-2-butanone-4-phosphate synthase (EC 4.1.99.12), encoded by 1050720.3.peg.1363 or 1050720.3.peg.1922.
- 4 Fe2+ + 4 H+ + O2 -> 4 Fe3+ + 2 H2O in the cytosol. Ferroxidase (EC 1.16.3.1), encoded by g.23531.CDS.544.
- GTP + 3 H2O -> 2,5-Diamino-6-hydroxy-4-(5-phosphoribosylamino)-pyrimidine + Formate + 2 H+ + Diphosphate in the cytosol. GTP cyclohydrolase II (EC 3.5.4.25), encoded by g.23531.CDS.1250.
- 2,5-Diamino-6-hydroxy-4-(5-phosphoribosylamino)-pyrimidine + H2O + H+ -> 5-Amino-6-(5-phosphoribosylamino)uracil + Ammonium in the cytosol. diaminohydroxyphosphoribosylaminopyrimidine deaminase (EC 3.5.4.26), encoded by (g.23531.CDS.2067 and g.23531.CDS.2067) or g.23531.CDS.1137.
- 5-Amino-6-(5-phosphoribosylamino)uracil + H+ + NADPH -> 5-Amino-6-(5-phosphoribitylamino)uracil + NADP+ in the cytosol. 5-amino-6-(5-phosphoribosylamino)uracil reductase (EC 1.1.1.193), encoded by 1050720.3.peg.2663.
- GTP + 3 H2O -> 2,5-Diamino-6-(ribosylamino)-4-(3H)-pyrimidinone 5-phosphate + Formate + 2 H+ + Diphosphate in the cytosol. GTP cyclohydrolase II (25drapp) (EC 3.5.4.25), encoded by 1050720.3.peg.1363.
- 2,5-Diamino-6-(ribosylamino)-4-(3H)-pyrimidinone 5-phosphate + H2O + H+ -> 5-Amino-6-(5-phosphoribosylamino)uracil + Ammonium in the cytosol. diaminohydroxyphosphoribosylaminopryrimidine deaminase (25drapp) (EC 3.5.4.26), encoded by 1050720.3.peg.2663 or 1050720.3.peg.4128.
- ATP + GTP -> AMP + Guanosine 3-diphosphate 5-triphosphate + H+ in the cytosol. GTP diphosphokinase (EC 2.7.6.5), encoded by g.23531.CDS.2210.
- H2O + NMN -> phosphate + N-Ribosylnicotinamide in the cytosol. 5-Nucleotidase (dTMP) (EC 3.1.3.35, 3.1.3.5, 3.1.3.89), encoded by g.23531.CDS.3794.
- 2 6,7-Dimethyl-8-(1-D-ribityl)lumazine -> 4-(1-D-Ribitylamino)-5-aminouracil + Riboflavin in the cytosol. riboflavin synthase (EC 2.5.1.9), encoded by 1050720.3.peg.2662.
- ATP + Riboflavin -> ADP + FMN + H+ in the cytosol. Riboflavin Kinase (EC 2.7.1.26), encoded by 1050720.3.peg.1294.
- ATP + FMN + H+ -> FAD + Diphosphate in the cytosol. FMN Adenylyltransferase (EC 2.7.7.2), encoded by 1050720.3.peg.1294.